One subsystem of EMBL GEMs Auraticoccus monumenti MON 2 2, a genome-scale metabolic model of Auraticoccus monumenti MON 2 2: 3 reactions and 1 gene.
The model file names no subsystems; reactions are grouped by the subsystem or pathway that their identifiers have in BiGG, VMH, KEGG or MetaCyc, so a group may be only a fragment of its pathway.

- D-Glucarate [extracellular space] + H+ [extracellular space] ⇌ D-Glucarate [cytosol] + H+ [cytosol]. D-glucarate transport via proton symport, reversible, no gene assigned.
- 3-hydroxycinnamic acid [extracellular space] + H+ [extracellular space] ⇌ 3-hydroxycinnamic acid [cytosol] + H+ [cytosol]. 3-hydroxycinnamic acid transport via proton symport, reversible, encoded by WP_090593831.1.
- 3-(3-hydroxy-phenyl)propionate [extracellular space] + H+ [extracellular space] ⇌ 3-(3-hydroxy-phenyl)propionate [cytosol] + H+ [cytosol]. 3-(3-hydroxyphenyl)propionate transport via proton symport, reversible, encoded by WP_090593831.1.

Subsystem: Putative Transporters